Organism: Triticum turgidum
Source: MapMan bin assignment (PLAZA 5.0)

Genes assigned to this bin (2):
- TRITD5Av1G101180
- TRITD5Bv1G083310

MapMan bin: Redox homeostasis > ascorbate-based redox regulation > ascorbate metabolism > L-galactose biosynthesis pathway > L-galactono-1,4-lactone dehydrogenase (GLDH)
Identifier: 10.5.6.1.8
Parent bin: Redox homeostasis > ascorbate-based redox regulation > ascorbate metabolism > L-galactose biosynthesis pathway
